L-threonine biosynthesis in Corynebacterium sphenisci DSM 44792

Class: Amino-acid biosynthesis. Proteins placed by automatic annotation (unreviewed entries).

Sub-pathway: L-threonine from L-aspartate
Step 1 of 5: aspartate kinase (EC 2.7.2.4). Genes: CSPHI_00645 (A0A1L7CVK5)
  L-aspartate + ATP = 4-phospho-L-aspartate + ADP [RHEA:23776]
Step 2 of 5: aspartate-semialdehyde dehydrogenase (EC 1.2.1.11). Genes: asd (CSPHI_00650, A0A1L7CVF2)
  L-aspartate 4-semialdehyde + phosphate + NADP(+) = 4-phospho-L-aspartate + NADPH + H(+) [RHEA:24284]
Step 3 of 5: homoserine dehydrogenase (EC 1.1.1.3). Genes: CSPHI_04305 (A0A1L7CX62)
  L-homoserine + NAD(+) = L-aspartate 4-semialdehyde + NADH + H(+) [RHEA:15757]
  L-homoserine + NADP(+) = L-aspartate 4-semialdehyde + NADPH + H(+) [RHEA:15761]
Step 4 of 5: homoserine kinase (EC 2.7.1.39). Genes: thrB (CSPHI_04310, A0A1L7CX54)
  L-homoserine + ATP = O-phospho-L-homoserine + ADP + H(+) [RHEA:13985]
Step 5 of 5: threonine synthase (EC 4.2.3.1). Genes: CSPHI_08150 (A0A1L7CYW2)
  O-phospho-L-homoserine + H2O = L-threonine + phosphate [RHEA:10840]
